# Folate transport and metabolism - Leptospira santarosai
KEGG pathway lst04981
Organism: Leptospira santarosai (Prokaryotes > Bacteria > Spirochaetota > Leptospira)
Genes are placed on KEGG's reference pathway by orthology. The organism may not use every step.
Class: Organismal Systems > Digestive system

Genes
LSS_03034: 5-formyltetrahydrofolate cyclo-ligase [K01934; EC 6.3.3.2]
glyA (LSS_03399): serine hydroxymethyltransferase [K00600; EC 2.1.2.1]
LSS_07634: methionine synthase [K00548; EC 2.1.1.13]
